EMBL GEMs Acidisphaera rubrifaciens HS AP3: Vitamins and Cofactor Biosynthesis
Organism: Acidisphaera rubrifaciens HS AP3
6 reactions and 4 genes.
The model file names no subsystems; reactions are grouped by the subsystem or pathway that their identifiers have in BiGG, VMH, KEGG or MetaCyc, so a group may be only a fragment of its pathway.

reaction | equation | compartment | EC | gene rule | PMID
ACPS: Acyl Carrier Protein Synthase | Coenzyme A + H2O => 2 H+ + Pantetheine 4'-phosphate + Adenosine 3',5'-bisphosphate | cytosol | 3.6.1.- | WP_048862776.1 | -
CPPPGOAN2: Oxygen Independent coproporphyrinogen-III oxidase | 2 S-Adenosyl-L-methionine + Coproporphyrinogen III + 2 Nicotinamide adenine dinucleotide phosphate - reduced + 2 Ferredoxin (oxidized form 4:2) => 2 CO2 + 2 5'-Deoxyadenosine + 2 H+ + 2 L-Methionine + 2 Nicotinamide adenine dinucleotide phosphate + Protoporphyrinogen IX + 2 Ferredoxin (reduced form 4:2) | cytosol | - | WP_048862985.1 | -
HMPK2: Hydroxymethylpyrimidine kinase (CTP) | 4-Amino-5-hydroxymethyl-2-methylpyrimidine + CTP => 4-Amino-2-methyl-5-phosphomethylpyrimidine + CDP + H+ | cytosol | - | WP_048861223.1 | -
HMPK3: Hydroxymethylpyrimidine kinase (UTP) | 4-Amino-5-hydroxymethyl-2-methylpyrimidine + UTP => 4-Amino-2-methyl-5-phosphomethylpyrimidine + H+ + UDP | cytosol | - | WP_048861223.1 | -
HMPK4: Hydroxymethylpyrimidine kinase (GTP) | 4-Amino-5-hydroxymethyl-2-methylpyrimidine + GTP => 4-Amino-2-methyl-5-phosphomethylpyrimidine + GDP + H+ | cytosol | - | WP_048861223.1 | -
PPNCL: Phosphopantothenate-cysteine ligase | D-4'-Phosphopantothenate + CTP + L-Cysteine => N-((R)-4-Phosphopantothenoyl)-L-cysteine + CDP + H+ + Phosphate | cytosol | 6.3.2.5 | WP_048860523.1 | -